Fatty acid beta-oxidation in Candidatus Pantoea floridensis

Class: Lipid metabolism. Proteins placed by automatic annotation (unreviewed entries).

Member: long-chain-acyl-CoA dehydrogenase (EC 1.3.8.8); medium-chain acyl-CoA dehydrogenase (EC 1.3.8.7). Genes: SAMN06273570_0958 (A0A286BR70)
  a long-chain 2,3-saturated fatty acyl-CoA + oxidized [electron-transfer flavoprotein] + H(+) = a long-chain (2E)-enoyl-CoA + reduced [electron-transfer flavoprotein] [RHEA:17721]
  a medium-chain 2,3-saturated fatty acyl-CoA + oxidized [electron-transfer flavoprotein] + H(+) = a medium-chain (2E)-enoyl-CoA + reduced [electron-transfer flavoprotein] [RHEA:14477]
Member: acetyl-CoA C-acyltransferase (EC 2.3.1.16). Genes: fadA (SAMN06273570_1577, A0A286BSW4), fadI (SAMN06273570_3088, A0A286BWY0)
  an acyl-CoA + acetyl-CoA = a 3-oxoacyl-CoA + CoA [RHEA:21564]
Member: 3-hydroxyacyl-CoA dehydrogenase (EC 1.1.1.35). Genes: SAMN06273570_1576 (A0A286BSU8), SAMN06273570_3089 (A0A286BWY1)
  a (3S)-3-hydroxyacyl-CoA + NAD(+) = a 3-oxoacyl-CoA + NADH + H(+) [RHEA:22432]
